Organism: Thauera linaloolentis 47Lol = DSM 12138. Proteins placed by automatic annotation (unreviewed entries).

Sub-pathway: L-serine from 3-phospho-D-glycerate
Step 2 of 3: phosphoserine transaminase (EC 2.6.1.52). Genes: serC (C666_02745, N6Y776)
  O-phospho-L-serine + 2-oxoglutarate = 3-phosphooxypyruvate + L-glutamate [RHEA:14329]
  4-(phosphooxy)-L-threonine + 2-oxoglutarate = (R)-3-hydroxy-2-oxo-4-phosphooxybutanoate + L-glutamate [RHEA:16573]
Step 3 of 3: phosphoserine phosphatase (EC 3.1.3.3). Genes: C666_12115 (N6YWZ0)
  O-phospho-D-serine + H2O = D-serine + phosphate [RHEA:24873]
  O-phospho-L-serine + H2O = L-serine + phosphate [RHEA:21208]

Pathway: L-serine biosynthesis (amino-acid biosynthesis) in Thauera linaloolentis 47Lol = DSM 12138.
